Organism: Macaca mulatta

Ligands in cell-cell communication lists:
1. [this receptor]: listed by ConnectomeDB2025; inferred from the human pair; PMID 10814828
2. JAML: listed by ConnectomeDB2025; inferred from the human pair; PMID 15800062

Receptor: CXADR